Pathway: SNARE interactions in vesicular transport - Trichoplax adhaerens (placozoan)
KEGG pathway tad04130
Organism: Trichoplax adhaerens (placozoan) (Eukaryotes > Animals > other Eumetazoa > Placozoans)
Derived from the reference map by orthology, which does not show that the pathway is active here.
Class: Genetic Information Processing > Folding, sorting and degradation

Interactions and regulation (reference wiring, genes placed by orthology):
  TRIADDRAFT_26877 [VAMP2]/TRIADDRAFT_27590 [VAMP3] activates TRIADDRAFT_66399 [STX1A] group (TRIADDRAFT_66399 [STX1A], TRIADDRAFT_66400 [STX1A], TRIADDRAFT_66402 [STX1A], TRIADDRAFT_66401 [STX1B_2_3]).
  TRIADDRAFT_31258 [YKT6] activates the complex of TRIADDRAFT_60180 [VTI1]/TRIADDRAFT_62044 [VTI1] + TRIADDRAFT_53044 [STX8] + TRIADDRAFT_66403 [STX7].
  TRIADDRAFT_51677 [BET1] activates the complex of TRIADDRAFT_20955 [SEC22] + TRIADDRAFT_63610 [GOSR2] + TRIADDRAFT_19936 [STX5].
  TRIADDRAFT_20955 [SEC22] activates the complex of TRIADDRAFT_31423 [SEC20] + TRIADDRAFT_54646 [USE1] + TRIADDRAFT_60762 [STX18].

Genes:
  TRIADDRAFT_66399: syntaxin 1.1 [K04560]
  TRIADDRAFT_66400: syntaxin 1.2 [K04560]
  TRIADDRAFT_66402: syntaxin 1.4 [K04560]
  TRIADDRAFT_66401: syntaxin 1.3 [K08486]
  TRIADDRAFT_66403: syntaxin [K08488]
  TRIADDRAFT_52504: hypothetical protein [K08489]
  TRIADDRAFT_19936: hypothetical protein [K08490]
  TRIADDRAFT_54205: hypothetical protein [K08491]
  TRIADDRAFT_60762: hypothetical protein [K08492]
  TRIADDRAFT_60180: hypothetical protein [K08493]
  TRIADDRAFT_62044: hypothetical protein [K08493]
  TRIADDRAFT_50669: hypothetical protein [K08495]
  TRIADDRAFT_63610: expressed hypothetical protein [K08496]
  TRIADDRAFT_31423: hypothetical protein [K08497]
  TRIADDRAFT_63630: expressed hypothetical protein [K08498]
  TRIADDRAFT_53044: hypothetical protein [K08501]
  TRIADDRAFT_51677: hypothetical protein [K08504]
  TRIADDRAFT_54646: hypothetical protein [K08507]
  TRIADDRAFT_55100: hypothetical protein [K08509]
  TRIADDRAFT_26877: vamp [K13504]
  TRIADDRAFT_27590: vamp [K13505]
  TRIADDRAFT_30367: hypothetical protein [K08515]
  TRIADDRAFT_59655: hypothetical protein [K08515]
  TRIADDRAFT_31258: hypothetical protein [K08516]
  TRIADDRAFT_20955: hypothetical protein [K08517]
